# Biosynthesis of various plant secondary metabolites - Octadecabacter antarcticus
KEGG pathway oat00999
Organism: Octadecabacter antarcticus (Prokaryotes > Bacteria > Alphaproteobacteria > Octadecabacter)
Genes are placed on KEGG's reference pathway by orthology. The organism may not use every step.
Class: Metabolism > Biosynthesis of other secondary metabolites

## Reactions
  L-Methionine => S-Adenosyl-L-methionine. Orthophosphate + Diphosphate + S-Adenosyl-L-methionine <=> ATP + L-Methionine + H2O (R00177, EC 2.5.1.6). Catalysed by S-adenosylmethionine synthetase: metK (OAN307_c39620).
  cis-beta-D-Glucosyl-2-hydroxycinnamate => cis-2-Hydroxycinnamate. cis-beta-D-Glucosyl-2-hydroxycinnamate + H2O <=> cis-2-Hydroxycinnamate + D-Glucose (R04998, EC 3.2.1.21). Catalysed by beta-glucosidase: bglA (OAN307_c23210).
  3-Dehydroshikimate => 3,5-Dehydroshikimate. 3-Dehydroshikimate + NADP+ <=> 3,5-Dehydroshikimate + NADPH + H+ (R12885, EC 1.1.1.25). Catalysed by shikimate dehydrogenase: aroE (OAN307_c48030).
